One subsystem of EMBL GEMs Geodermatophilus taihuensis DSM 45962, a genome-scale metabolic model of Geodermatophilus taihuensis DSM 45962: 11 reactions and 14 genes.
The model file names no subsystems; reactions are grouped by the subsystem or pathway that their identifiers have in BiGG, VMH, KEGG or MetaCyc, so a group may be only a fragment of its pathway.

reaction | equation | compartment | EC | gene rule | PMID
Allantoate amidinohydrolase  reversible | Allantoate + H2O <=> (-)-Ureidoglycolate + Urea | cytosol | 3.5.3.4 | WP_091558469.1 | -
Phosphoribosylpyrophosphate synthetase | ATP + Alpha-D-Ribose 5-phosphate <=> AMP + H+ + 5-Phospho-alpha-D-ribose 1-diphosphate | cytosol | 2.7.6.1 | WP_091556825.1 | -
ATP phosphoribosyltransferase | ATP + 5-Phospho-alpha-D-ribose 1-diphosphate => Diphosphate + 1-(5-Phosphoribosyl)-ATP | cytosol | 2.4.2.17 | WP_091562921.1 | -
Phosphoribosyl-ATP pyrophosphatase | H2O + 1-(5-Phosphoribosyl)-ATP => H+ + Diphosphate + 1-(5-Phosphoribosyl)-AMP | cytosol | 3.6.1.31 | WP_091064681.1 | -
Phosphoribosyl-AMP cyclohydrolase | H2O + 1-(5-Phosphoribosyl)-AMP => 1-(5-Phosphoribosyl)-5-[(5-phosphoribosylamino)methylideneamino]imidazole-4-carboxamide | cytosol | 3.5.4.19 | WP_091562681.1 | -
1-(5-phosphoribosyl)-5-[(5-phosphoribosylamino)methylideneamino)imidazole-4-carboxamide isomerase | 1-(5-Phosphoribosyl)-5-[(5-phosphoribosylamino)methylideneamino]imidazole-4-carboxamide <=> 5-[(5-phospho-1-deoxyribulos-1-ylamino)methylideneamino]-1-(5-phosphoribosyl)imidazole-4-carboxamide | cytosol | 5.3.1.16 | WP_091562663.1 | -
Imidazole-glycerol-3-phosphate synthase | L-Glutamine + 5-[(5-phospho-1-deoxyribulos-1-ylamino)methylideneamino]-1-(5-phosphoribosyl)imidazole-4-carboxamide => 5-Amino-1-(5-Phospho-D-ribosyl)imidazole-4-carboxamide + D-erythro-1-(Imidazol-4-yl)glycerol 3-phosphate + L-Glutamate + H+ | cytosol | 4.1.3.- | WP_091562669.1 | -
Imidazoleglycerol-phosphate dehydratase | D-erythro-1-(Imidazol-4-yl)glycerol 3-phosphate => H2O + 3-(Imidazol-4-yl)-2-oxopropyl phosphate | cytosol | 4.2.1.19 | WP_091563340.1 | -
Histidinol-phosphate transaminase | L-Glutamate + 3-(Imidazol-4-yl)-2-oxopropyl phosphate => 2-Oxoglutarate + L-Histidinol phosphate | cytosol | 2.6.1.9 | WP_091555388.1 or WP_091558767.1 or WP_091562647.1 | -
Histidinol-phosphatase | H2O + L-Histidinol phosphate => L-Histidinol + Phosphate | cytosol | 3.1.3.15 | WP_091553079.1 or WP_091559936.1 | -
Histidinol dehydrogenase | H2O + L-Histidinol + 2 Nicotinamide adenine dinucleotide => 3 H+ + L-Histidine + 2 Nicotinamide adenine dinucleotide - reduced | cytosol | 1.1.1.23 | WP_091562643.1 | -

Genes: WP_091558469.1, WP_091562921.1, WP_091562643.1, WP_091553079.1, WP_091559936.1, WP_091555388.1, WP_091558767.1, WP_091562647.1, WP_091562669.1, WP_091563340.1, WP_091562681.1, WP_091064681.1, WP_091562663.1, WP_091556825.1

Subsystem: Histidine metabolism